A KEGG organism pathway
Organism: Neoarius graeffei (lesser salmon catfish) (Eukaryotes > Animals > Fishes > Siluriformes)
Projected from a reference pathway through KEGG orthologs, so not all of it need apply to this organism.

Interactions and regulation (reference wiring, genes placed by orthology)
  L-Glutamate is linked to grm1a group (grm1a, grm1b, grm5a, grm5b), grm2b group (grm2b, grm2a, grm3, grm4, grm6a, grm7, grm8a, grm8b, 132885162 [GRM4]), grin3a group (grin3a, grin3bb, grin3ba, grin1b, grin1a, grin2ab, grin2aa, grin2bb, grin2ca, grin2cb, grin2da, grin2db, 132870262 [GRIN2B]), gria1a group (gria1a, gria1b, gria2a, gria2b, gria3a, gria3b, gria4b, gria4a), grik1a group (grik1a, grik1b, grik2, grik3, grik4, grik5, 132869568 [GRIK2]) and slc1a9 group (slc1a9, slc1a2a, slc1a2b, slc1a3a, slc1a3b, slc1a7a, slc1a7b, slc1a8a, 132898904 [SLC1A6]) (relation type not given).
  grm1a group activates 132875714 [GNAQ] and 132893013 [GNAS].
  132875714 [GNAQ] activates plcb1l group (plcb1l, plcb3, plcb4a, plcb2, 132883771 [PLCB], 132893946 [PLCB]).
  plcb1l group is linked to prkcab group (prkcab, prkcaa, prkcba, prkcbb, prkcg) via Diacylglycerol.
  132893013 [GNAS] activates adcy1a group (adcy1a, adcy1b, adcy2b, adcy3a, adcy5, adcy6b, adcy8, adcy9a, 132876847 [ADCY3], si:dkey-206f10.1).
  adcy1a group is linked to prkacab group (prkacab, prkacbb, prkacba, prkacaa) via 3',5'-Cyclic AMP.
  grm2b group activates gnb5a group (gnb5a, gnb5b, gnai1, gnai2a, gnai2b, gnaia, gnai3, gnao1a, gnao1b, gnb1b, gnb1a, gnb2, gng3, gng5, gng7, gng10, gngt1, gngt2b, gng13a, gng13b, gng14, gng12b, si:ch211-286b5.5, 132871909 [GNG12], 132899245 [GNB4]).
  gnb5a group inhibits adcy1a group.
  Calcium cation/Sodium cation is linked to grin3a group (relation type not given).
  Sodium cation is linked to gria1a group (relation type not given).
  L-Adrenaline/L-Noradrenaline is linked to adra1d group (adra1d, adra1bb, adra1ba, adra1ab, adra1aa), adrb1/adrb2b, adra2a group (adra2a, adra2b, adra2c, adra2db, 132874487 [ADRA2C], 132882831 [ADRA2C]) and slc6a2 (relation type not given).
  adra1d group activates gna11b/132899520 [GNA11]/132875714 [GNAQ].
  gna11b/132899520 [GNA11]/132875714 [GNAQ] activates plcb1l group.
  adra2a group activates gnb5a group.
  adrb1/adrb2b activates 132893013 [GNAS].
  L-Adrenaline/L-Noradrenaline is linked to slc18a2/132892408 [SLC18A1_2] (relation type not given).
  Sodium cation/Calcium cation is linked to grik1a group (relation type not given).
  L-Glutamate is linked to slc17a7a group (slc17a7a, slc17a6a, slc17a6b, slc17a8, 132886201 [SLC17A6_7_8]) (relation type not given).
  Histamine is linked to hrh1 and hrh2a/hrh2b (relation type not given).
  hrh2a/hrh2b activates 132893013 [GNAS].
  hrh1 activates gna11b/132899520 [GNA11]/132875714 [GNAQ].
  Histamine is linked to slc18a2/132892408 [SLC18A1_2] (relation type not given).
  4-Aminobutanoate is linked to gabbr1b/gabbr2/gabbr1a, gabra6a group (gabra6a, gabra5, gabra2a, gabra4, gabra6b, gabra1, gabrb2a, gabrb3, gabrb1, gabrd, gabrg1, gabrg2, gabrzb, gabrz, gabrb4, 132890179 [GABRA], 132895710 [GABRA], 132894836 [GABRB], 132885477 [GABRG]) and slc6a1l group (slc6a1l, slc6a1b, slc6a1a, slc6a11b) (relation type not given).
  gabbr1b/gabbr2/gabbr1a activates gnb5a group.
  Glycine is linked to glra1 group (glra1, glrba, glrbb, glra3) and slc6a9/slc6a5 (relation type not given).
  Cl- is linked to glra1 group (relation type not given).
  4-Aminobutanoate is linked to slc32a1/132892482 [SLC32A] (relation type not given).
  ATP/ADP/UTP is linked to p2ry1 group (p2ry1, p2ry4, p2ry11, 132873729 [P2RY1], 132875569 [P2RY1], si:dkey-78k11.9) (relation type not given).
  p2ry1 group activates gna11b/132899520 [GNA11]/132875714 [GNAQ].
  ATP is linked to p2ry11 (relation type not given).
  p2ry11 activates 132893013 [GNAS].
  Acetylcholine is linked to chrm1b group (chrm1b, chrm1a, chrm3a, chrm3b, chrm5b, 132893847 [CHRM5]), chrm2a/chrm2b/chrm4a and chrna3 group (chrna3, chrna4b, chrna11, chrna8, chrna7a, chrnb5a, chrnb2, chrnb4, chrna6, 132873317 [CHRNA7]) (relation type not given).
  chrm2a/chrm2b/chrm4a activates gnb5a group.
  chrm1b group activates gna11b/132899520 [GNA11]/132875714 [GNAQ].
  Glycine is linked to slc32a1/132892482 [SLC32A] (relation type not given).
  ADP/UDP-glucose is linked to p2ry12 (relation type not given).
  p2ry12 activates gnb5a group.
  ATP is linked to p2rx2 group (p2rx2, p2rx3b, p2rx3a, p2rx4a, p2rx8, p2rx5) (relation type not given).
  ATP is linked to adora1b/132874534 [ADORA1]/132893924 [ADORA3] (relation type not given).
  adora1b/132874534 [ADORA1]/132893924 [ADORA3] activates 132893013 [GNAS].
  Adenosine is linked to adora2ab/adora2b/132886208 [ADORA2A] (relation type not given).
  adora2ab/adora2b/132886208 [ADORA2A] activates gnb5a group.
  Sodium cation/Calcium cation is linked to p2rx2 group (relation type not given).
  ache is linked to chata/132898657 [CHAT] via Choline.
  chata/132898657 [CHAT] is linked to slc18a3a/132897444 [SLC18A3] via Acetylcholine.
  Sodium cation/Calcium cation is linked to chrna3 group (relation type not given).
  pomcb/pomca activates mc3r/mc4r.
  mc3r/mc4r activates 132893013 [GNAS].
  ATP is linked to slc17a9b (relation type not given).
  Dopamine is linked to drd1a/drd1b, drd5a/132893733 [DRD5], drd2a group (drd2a, drd2b, drd3, drd4a, drd4b) and slc6a3 (relation type not given).
  drd1a/drd1b activates 132875714 [GNAQ].
  drd2a group activates gnb5a group.
  gnb5a group inhibits adcy5.
  drd5a/132893733 [DRD5] activates gnal/gnal2/132893013 [GNAS].
  gnal/gnal2/132893013 [GNAS] activates adcy5.
  adcy5 is linked to prkacab group via 3',5'-Cyclic AMP.
  Dopamine is linked to slc18a2/132892408 [SLC18A1_2] (relation type not given).
  agrp inhibits mc3r/mc4r.
  pomcb/pomca activates oprd1a group (oprd1a, oprd1b, oprk1, oprl1, oprm1, 132893894 [OPRK1], 132895947 [OPRL1]).
  oprd1a group activates gnb5a group.
  pdyn activates oprd1a group.
  tac1 activates tacr1a.
  tacr1a activates gna11b/132899520 [GNA11]/132875714 [GNAQ].
  Serotonin is linked to htr2ab group (htr2ab, htr2cl1, htr2b, 132894826 [HTR2]), htr4 group (htr4, htr6, 132882861 [HTR4], si:dkey-247m21.3), htr1fb group (htr1fb, htr1fa, htr1aa, htr1d, htr1b, htr1ab, htr5aa, htr5ab, 132870965 [HTR1], 132872435 [HTR1]), htr3b group (htr3b, htr3a, 132869024 [HTR3], 132898812 [HTR3]) and slc6a4b/slc6a4a (relation type not given).
  htr1fb group activates gnb5a group.
  htr4 group activates 132893013 [GNAS].
  htr2ab group activates gna11b/132899520 [GNA11]/132875714 [GNAQ].
  tac1 activates tacr2.
  tacr2 activates gna11b/132899520 [GNA11]/132875714 [GNAQ].
  tac3a activates tacr3l/tacr3a/132896779 [TACR3].
  tacr3l/tacr3a/132896779 [TACR3] activates gna11b/132899520 [GNA11]/132875714 [GNAQ].
  Sodium cation is linked to htr3b group (relation type not given).
  Serotonin is linked to slc18a2/132892408 [SLC18A1_2] (relation type not given).

Genes
  chata (132888683): (RefSeq) choline O-acetyltransferase [K00623; EC 2.3.1.6]
  132898657: choline O-acetyltransferase-like [K00623; EC 2.3.1.6]
  ache (132895338): (RefSeq) acetylcholinesterase [K01049; EC 3.1.1.7]
  prkcab (132868466): (RefSeq) protein kinase C alpha type isoform X1 [K02677; EC 2.7.11.13]
  prkcaa (132884889): (RefSeq) protein kinase C, alpha, a isoform X1 [K02677; EC 2.7.11.13]
  chrm1b (132876178): muscarinic acetylcholine receptor M1 [K04129]
  chrm1a (132890808): muscarinic acetylcholine receptor M1 [K04129]
  chrm2a (132872847): muscarinic acetylcholine receptor M2 [K04130]
  chrm2b (132890879): muscarinic acetylcholine receptor M2 [K04130]
  chrm3a (132893750): muscarinic acetylcholine receptor M3 [K04131]
  chrm3b (132897841): muscarinic acetylcholine receptor M3 [K04131]
  chrm4a (132875268): muscarinic acetylcholine receptor M4 [K04132]
  chrm5b (132883008): muscarinic acetylcholine receptor M5 [K04133]
  132893847: muscarinic acetylcholine receptor M5 [K04133]
  adra1ab (132873043): adrenergic receptor alpha-1A [K04135]
  adra1aa (132892493): adrenergic receptor alpha-1A [K04135]
  adra1bb (132890407): adrenergic receptor alpha-1B [K04136]
  adra1ba (132895018): adrenergic receptor alpha-1B [K04136]
  adra1d (132883492): adrenergic receptor alpha-1D [K04137]
  adra2a (132875069): adrenergic receptor alpha-2A [K04138]
  adra2b (132892414): adrenergic receptor alpha-2B [K04139]
  132874487: adrenergic receptor alpha-2C [K04140]
  132882831: adrenergic receptor alpha-2C [K04140]
  adra2c (132888767): adrenergic receptor alpha-2C [K04140]
  adra2db (132895041): adrenergic receptor alpha-2C [K04140]
  adrb1 (132897771): adrenergic receptor beta-1 [K04141]
  adrb2b (132895700): adrenergic receptor beta-2 [K04142]
  drd1a (132874440): dopamine receptor D1 [K04144]
  drd1b (132895086): dopamine receptor D1 [K04144]
  drd2a (132864632): dopamine receptor D2 [K04145]
  drd2b (132875376): dopamine receptor D2 [K04145]
  drd3 (132867900): dopamine receptor D3 [K04146]
  drd4a (132873160): dopamine receptor D4 [K04147]
  drd4b (132898754): dopamine receptor D4 [K04147]
  hrh1 (132874191): histamine receptor H1 [K04149]
  hrh2a (132870065): histamine receptor H2 [K04150]
  hrh2b (132873789): histamine receptor H2 [K04150]
  htr1fb (132866300): 5-hydroxytryptamine receptor 1 [K04153]
  132870965: 5-hydroxytryptamine receptor 1 [K04153]
  132872435: 5-hydroxytryptamine receptor 1 [K04153]
  htr1fa (132891858): 5-hydroxytryptamine receptor 1 [K04153]
  htr1aa (132892371): 5-hydroxytryptamine receptor 1 [K04153]
  htr1d (132893755): 5-hydroxytryptamine receptor 1 [K04153]
  htr1b (132893878): 5-hydroxytryptamine receptor 1 [K04153]
  htr1ab (132894913): 5-hydroxytryptamine receptor 1 [K04153]
  htr2ab (132884791): 5-hydroxytryptamine receptor 2 [K04157]
  htr2cl1 (132892164): 5-hydroxytryptamine receptor 2 [K04157]
  132894826: 5-hydroxytryptamine receptor 2 [K04157]
  htr2b (132899361): 5-hydroxytryptamine receptor 2 [K04157]
  132882861: 5-hydroxytryptamine receptor 4 [K04160]
  htr4 (132890210): 5-hydroxytryptamine receptor 4 [K04160]
  si:dkey-247m21.3 (132894755): 5-hydroxytryptamine receptor 4 [K04160]
  htr5aa (132871118): 5-hydroxytryptamine receptor 5 [K04161]
  htr5ab (132886481): 5-hydroxytryptamine receptor 5 [K04161]
  htr6 (132895946): 5-hydroxytryptamine receptor 6 [K04162]
  mc3r (132893269): melanocortin 3 receptor [K04201]
  mc4r (132871447): melanocortin 4 receptor [K04202]
  oprd1a (132870313): delta-type opioid receptor [K04213]
  oprd1b (132886092): delta-type opioid receptor [K04213]
  oprk1 (132887510): kappa-type opioid receptor [K04214]
  132893894: kappa-type opioid receptor [K04214]
  oprm1 (132888745): mu-type opioid receptor [K04215]
  132895947: nociceptin receptor [K04216]
  oprl1 (132896165): nociceptin receptor [K04216]
  tacr1a (132872942): tachykinin receptor 1 [K04222]
  tacr2 (132889622): tachykinin receptor 2 [K04223]
  tacr3l (132882608): tachykinin receptor 3 [K04224]
  tacr3a (132882870): tachykinin receptor 3 [K04224]
  132896779: tachykinin receptor 3 [K04224]
  132874534: adenosine receptor A1 [K04265]
  adora1b (132893159): adenosine receptor A1 [K04265]
  132886208: adenosine receptor A2a [K04266]
  adora2ab (132894938): adenosine receptor A2a [K04266]
  adora2b (132875362): adenosine receptor A2b [K04267]
  132893924: adenosine receptor A3 [K04268]
  132873729: P2Y purinoceptor 1 [K04270]
  132875569: P2Y purinoceptor 1 [K04270]
  p2ry1 (132888144): P2Y purinoceptor 1 [K04270]
  si:dkey-78k11.9 (132896545): P2Y purinoceptor 1 [K04270]
  p2ry4 (132890673): P2Y purinoceptor 4 [K04271]
  p2ry12 (132871138): P2Y purinoceptor 12 [K04298]
  prkacab (132866434): (RefSeq) cAMP-dependent protein kinase catalytic subunit alpha [K04345; EC 2.7.11.11]
  prkacbb (132880879): (RefSeq) protein kinase, cAMP-dependent, catalytic, beta b [K04345; EC 2.7.11.11]
  prkacba (132899568): (RefSeq) protein kinase, cAMP-dependent, catalytic, beta a [K04345; EC 2.7.11.11]
  prkacaa (132900415): (RefSeq) protein kinase, cAMP-dependent, catalytic, alpha, genome duplicate a [K04345; EC 2.7.11.11]
  gng14 (132869244): guanine nucleotide-binding protein G(I)/G(S)/G(O) subunit gamma-12 [K04347]
  132871909: guanine nucleotide-binding protein G(I)/G(S)/G(O) subunit gamma-12 [K04347]
  gng12b (132885253): guanine nucleotide-binding protein G(I)/G(S)/G(O) subunit gamma-12 [K04347]
  gnao1a (132888048): guanine nucleotide-binding protein G(o) subunit alpha [K04534]
  gnao1b (132899105): guanine nucleotide-binding protein G(o) subunit alpha [K04534]
  gnb1b (132885049): guanine nucleotide-binding protein G(I)/G(S)/G(T) subunit beta-1 [K04536]
  gnb1a (132892993): guanine nucleotide-binding protein G(I)/G(S)/G(T) subunit beta-1 [K04536]
  gnb2 (132875833): guanine nucleotide-binding protein G(I)/G(S)/G(T) subunit beta-2 [K04537]
  132899245: guanine nucleotide-binding protein G(I)/G(S)/G(T) subunit beta-1-like [K04538]
  gnb5a (132873176): guanine nucleotide-binding protein subunit beta-5 [K04539]
  gnb5b (132887595): guanine nucleotide-binding protein subunit beta-5 [K04539]
  gng3 (132895032): guanine nucleotide-binding protein G(I)/G(S)/G(O) subunit gamma-3 [K04540]
  si:ch211-286b5.5 (132866411): guanine nucleotide-binding protein G(I)/G(S)/G(O) subunit gamma-5 [K04542]
  gng5 (132891357): guanine nucleotide-binding protein G(I)/G(S)/G(O) subunit gamma-5 [K04542]
  gng7 (132890583): guanine nucleotide-binding protein G(I)/G(S)/G(O) subunit gamma-7 [K04543]
  gng10 (132875851): guanine nucleotide-binding protein G(I)/G(S)/G(O) subunit gamma-10 [K04545]
  gng13a (132866018): guanine nucleotide-binding protein G(I)/G(S)/G(O) subunit gamma-13 [K04547]
  gng13b (132869190): guanine nucleotide-binding protein G(I)/G(S)/G(O) subunit gamma-13 [K04547]
  gngt1 (132900020): guanine nucleotide-binding protein G(T) subunit gamma-T1 [K04548]
  gngt2b (132897511): guanine nucleotide-binding protein G(I)/G(S)/G(O) subunit gamma-T2 [K04549]
  grm1a (132869347): metabotropic glutamate receptor 1 [K04603]
  grm1b (132893936): metabotropic glutamate receptor 1 [K04603]
  grm5a (132873363): metabotropic glutamate receptor 5 [K04604]
  grm5b (132900271): metabotropic glutamate receptor 5 [K04604]
  grm2b (132874375): metabotropic glutamate receptor 2 [K04605]
  grm2a (132885186): metabotropic glutamate receptor 2 [K04605]
  grm3 (132887882): metabotropic glutamate receptor 3 [K04606]
  grm4 (132885110): metabotropic glutamate receptor 4 [K04607]
  132885162: metabotropic glutamate receptor 4 [K04607]
  grm6a (132893368): metabotropic glutamate receptor 6 [K04608]
  grm7 (132874102): metabotropic glutamate receptor 7 [K04609]
  grm8a (132869697): metabotropic glutamate receptor 8 [K04610]
  grm8b (132881837): metabotropic glutamate receptor 8 [K04610]
  gabbr1b (132870405): gamma-aminobutyric acid type B receptor [K04615]
  gabbr2 (132900594): gamma-aminobutyric acid type B receptor [K04615]
  gabbr1a (132901703): gamma-aminobutyric acid type B receptor [K04615]
  gnai1 (132870211): guanine nucleotide-binding protein G(i) subunit alpha [K04630]
  gnai2a (132873973): guanine nucleotide-binding protein G(i) subunit alpha [K04630]
  gnai2b (132885044): guanine nucleotide-binding protein G(i) subunit alpha [K04630]
  gnaia (132890882): guanine nucleotide-binding protein G(i) subunit alpha [K04630]
  gnai3 (132893176): guanine nucleotide-binding protein G(i) subunit alpha [K04630]
  132893013: guanine nucleotide-binding protein G(s) subunit alpha [K04632]
  gnal (132867275): guanine nucleotide-binding protein G(olf) subunit alpha [K04633]
  gnal2 (132886411): guanine nucleotide-binding protein G(olf) subunit alpha [K04633]
  132875714: guanine nucleotide-binding protein G(q) subunit alpha [K04634]
  gna11b (132871747): guanine nucleotide-binding protein subunit alpha-11 [K04635]
  132899520: guanine nucleotide-binding protein subunit alpha-11 [K04635]
  chrna3 (132887743): nicotinic acetylcholine receptor alpha-3 [K04805]
  chrna4b (132898926): nicotinic acetylcholine receptor alpha-4 [K04806]
  chrna6 (132882759): nicotinic acetylcholine receptor alpha-6 [K04808]
  chrna11 (132870942): nicotinic acetylcholine receptor alpha-7 [K04809]
  132873317: nicotinic acetylcholine receptor alpha-7 [K04809]
  chrna8 (132883271): nicotinic acetylcholine receptor alpha-7 [K04809]
  chrna7a (132898756): nicotinic acetylcholine receptor alpha-7 [K04809]
  chrnb5a (132882760): nicotinic acetylcholine receptor beta-2 [K04813]
  chrnb2 (132886609): nicotinic acetylcholine receptor beta-2 [K04813]
  chrnb4 (132887379): nicotinic acetylcholine receptor beta-4 [K04815]
  132869024: 5-hydroxytryptamine receptor 3 [K04819]
  htr3b (132894788): 5-hydroxytryptamine receptor 3 [K04819]
  htr3a (132894966): 5-hydroxytryptamine receptor 3 [K04819]
  132898812: 5-hydroxytryptamine receptor 3 [K04819]
  slc6a1l (132869961): solute carrier family 6 (neurotransmitter transporter, GABA) member 1 [K05034]
  slc6a1b (132874249): solute carrier family 6 (neurotransmitter transporter, GABA) member 1 [K05034]
  slc6a1a (132896333): solute carrier family 6 (neurotransmitter transporter, GABA) member 1 [K05034]
  slc6a2 (132875219): solute carrier family 6 (neurotransmitter transporter, noradrenalin) member 2 [K05035]
  slc6a3 (132885844): solute carrier family 6 (neurotransmitter transporter, dopamine) member 3 [K05036]
  slc6a4b (132872882): solute carrier family 6 (neurotransmitter transporter, serotonin) member 4 [K05037]
  slc6a4a (132901589): solute carrier family 6 (neurotransmitter transporter, serotonin) member 4 [K05037]
  slc6a9 (132892895): solute carrier family 6 (neurotransmitter transporter, glycine) member 5/9 [K05038]
  slc6a5 (132899063): solute carrier family 6 (neurotransmitter transporter, glycine) member 5/9 [K05038]
  slc6a11b (132874362): solute carrier family 6 (neurotransmitter transporter, GABA) member 11 [K05044]
  gabra6a (132870354): gamma-aminobutyric acid receptor subunit alpha [K05175]
  gabra5 (132885476): gamma-aminobutyric acid receptor subunit alpha [K05175]
  gabra2a (132888618): gamma-aminobutyric acid receptor subunit alpha [K05175]
  132890179: gamma-aminobutyric acid receptor subunit alpha [K05175]
  gabra4 (132890736): gamma-aminobutyric acid receptor subunit alpha [K05175]
  gabra6b (132895103): gamma-aminobutyric acid receptor subunit alpha [K05175]
  gabra1 (132895104): gamma-aminobutyric acid receptor subunit alpha [K05175]
  132895710: gamma-aminobutyric acid receptor subunit alpha [K05175]
  gabrb2a (132882065): gamma-aminobutyric acid receptor subunit beta [K05181]
  gabrb3 (132885474): gamma-aminobutyric acid receptor subunit beta [K05181]
  gabrb1 (132889312): gamma-aminobutyric acid receptor subunit beta [K05181]
  132894836: gamma-aminobutyric acid receptor subunit beta [K05181]
  gabrd (132892476): gamma-aminobutyric acid receptor subunit delta [K05184]
  132885477: gamma-aminobutyric acid receptor subunit gamma [K05186]
  gabrg1 (132889313): gamma-aminobutyric acid receptor subunit gamma [K05186]
  gabrg2 (132895765): gamma-aminobutyric acid receptor subunit gamma [K05186]
  gabrzb (132888893): gamma-aminobutyric acid receptor subunit pi [K05189]
  gabrz (132897767): gamma-aminobutyric acid receptor subunit pi [K05189]
  gabrb4 (132895078): gamma-aminobutyric acid receptor subunit theta [K05192]
  glra1 (132890205): glycine receptor alpha-1 [K05193]
  glra3 (132888793): glycine receptor alpha-3 [K05195]
  glrba (132882758): glycine receptor beta [K05196]
  glrbb (132889985): glycine receptor beta [K05196]
  gria1a (132890635): glutamate receptor 1 [K05197]
  gria1b (132895596): glutamate receptor 1 [K05197]
  gria2a (132882757): glutamate receptor 2 [K05198]
  gria2b (132889984): glutamate receptor 2 [K05198]
  gria3a (132875735): glutamate receptor 3 [K05199]
  gria3b (132890543): glutamate receptor 3 [K05199]
  gria4b (132894953): glutamate receptor 4 [K05200]
  gria4a (132900156): glutamate receptor 4 [K05200]
  grik1a (132873566): glutamate receptor, ionotropic kainate 1 [K05201]
  grik1b (132900166): glutamate receptor, ionotropic kainate 1 [K05201]
  132869568: glutamate receptor, ionotropic kainate 2 [K05202]
  grik2 (132886925): glutamate receptor, ionotropic kainate 2 [K05202]
  grik3 (132886941): glutamate receptor, ionotropic kainate 3 [K05203]
  grik4 (132901451): glutamate receptor, ionotropic kainate 4 [K05204]
  grik5 (132885948): glutamate receptor, ionotropic kainate 5 [K05205]
  grin1b (132872122): glutamate receptor ionotropic, NMDA 1 [K05208]
  grin1a (132894855): glutamate receptor ionotropic, NMDA 1 [K05208]
  grin2ab (132866005): glutamate receptor ionotropic, NMDA 2A [K05209]
  grin2aa (132868262): glutamate receptor ionotropic, NMDA 2A [K05209]
  grin2bb (132866241): glutamate receptor ionotropic, NMDA 2B [K05210]
  132870262: glutamate receptor ionotropic, NMDA 2B [K05210]
  grin2ca (132869265): glutamate receptor ionotropic, NMDA 2C [K05211]
  grin2cb (132897793): glutamate receptor ionotropic, NMDA 2C [K05211]
  grin2da (132870321): glutamate receptor ionotropic, NMDA 2D [K05212]
  grin2db (132885976): glutamate receptor ionotropic, NMDA 2D [K05212]
  grin3a (132873231): glutamate receptor ionotropic, NMDA 3A [K05213]
  grin3bb (132899629): glutamate receptor ionotropic, NMDA 3B [K05214]
  grin3ba (132901276): glutamate receptor ionotropic, NMDA 3B [K05214]
  p2rx2 (132872140): P2X purinoceptor 2 [K05216]
  p2rx3b (132888755): P2X purinoceptor 3 [K05217]
  p2rx3a (132890466): P2X purinoceptor 3 [K05217]
  p2rx4a (132895263): P2X purinoceptor 4 [K05218]
  p2rx8 (132864596): P2X purinoceptor 5 [K05219]
  p2rx5 (132875945): P2X purinoceptor 5 [K05219]
  pomcb (132883142): proopiomelanocortin [K05228]
  pomca (132893774): proopiomelanocortin [K05228]
  agrp (132875308): agouti related protein [K05231]
  tac1 (132870397): tachykinin 1 [K05239]
  tac3a (132896265): tachykinin 3 [K05240]
  slc1a9 (132869104): solute carrier family 1 (glial high affinity glutamate transporter), member 2 [K05613]
  slc1a2a (132875293): solute carrier family 1 (glial high affinity glutamate transporter), member 2 [K05613]
  slc1a2b (132881925): solute carrier family 1 (glial high affinity glutamate transporter), member 2 [K05613]
  slc1a3a (132872675): solute carrier family 1 (glial high affinity glutamate transporter), member 3 [K05614]
  slc1a3b (132873493): solute carrier family 1 (glial high affinity glutamate transporter), member 3 [K05614]
  132898904: excitatory amino acid transporter 1-like isoform X1 [K05617]
  slc1a7a (132886493): solute carrier family 1 (glutamate transporter), member 7 [K05618]
  slc1a7b (132896121): solute carrier family 1 (glutamate transporter), member 7 [K05618]
  slc1a8a (132899617): solute carrier family 1 (glutamate transporter), member 7 [K05618]
  drd5a (132869179): dopamine receptor D5 [K05840]
  132893733: dopamine receptor D5 [K05840]
  plcb1l (132883769): 1-phosphatidylinositol 4,5-bisphosphate phosphodiesterase beta-1 [K05858; EC 3.1.4.11]
  132883771: 1-phosphatidylinositol 4,5-bisphosphate phosphodiesterase beta-4-like isoform X1 [K05858; EC 3.1.4.11]
  plcb3 (132884439): (RefSeq) 1-phosphatidylinositol 4,5-bisphosphate phosphodiesterase beta-3 isoform X1 [K05858; EC 3.1.4.11]
  132893946: 1-phosphatidylinositol 4,5-bisphosphate phosphodiesterase beta-1 [K05858; EC 3.1.4.11]
  plcb4a (132893947): 1-phosphatidylinositol 4,5-bisphosphate phosphodiesterase beta-4 [K05858; EC 3.1.4.11]
  plcb2 (132894323): (RefSeq) 1-phosphatidylinositol 4,5-bisphosphate phosphodiesterase beta-2 isoform X1 [K05858; EC 3.1.4.11]
  adcy1a (132883686): (RefSeq) adenylate cyclase type 1 [K08041; EC 4.6.1.1]
  adcy1b (132885849): (RefSeq) adenylate cyclase type 1b [K08041; EC 4.6.1.1]
  adcy2b (132870805): (RefSeq) adenylate cyclase type 2b isoform X1 [K08042; EC 4.6.1.1]
  132876847: adenylate cyclase type 3-like isoform X1 [K08043; EC 4.6.1.1]
  adcy3a (132886985): (RefSeq) adenylate cyclase type 3 [K08043; EC 4.6.1.1]
  adcy5 (132891785): (RefSeq) adenylate cyclase type 5 [K08045; EC 4.6.1.1]
  adcy6b (132897084): (RefSeq) adenylate cyclase type 6 isoform X1 [K08046; EC 4.6.1.1]
  adcy8 (132871625): (RefSeq) adenylate cyclase type 8 [K08048; EC 4.6.1.1]
  si:dkey-206f10.1 (132882702): (RefSeq) adenylate cyclase type 8 [K08048; EC 4.6.1.1]
  adcy9a (132874881): (RefSeq) adenylate cyclase type 9 [K08049; EC 4.6.1.1]
  132892408: MFS transporter, DHA1 family, solute carrier family 18 (vesicular amine transporter), member A1/2 [K08155]
  slc18a2 (132894671): MFS transporter, DHA1 family, solute carrier family 18 (vesicular amine transporter), member A1/2 [K08155]
  p2ry11 (132899959): P2Y purinoceptor 11 [K08387]
  slc17a7a (132869318): MFS transporter, ACS family, solute carrier family 17 (sodium-dependent inorganic phosphate cotransporter), member 6/7/8 [K12302]
  slc17a6a (132873734): MFS transporter, ACS family, solute carrier family 17 (sodium-dependent inorganic phosphate cotransporter), member 6/7/8 [K12302]
  slc17a6b (132874941): MFS transporter, ACS family, solute carrier family 17 (sodium-dependent inorganic phosphate cotransporter), member 6/7/8 [K12302]
  132886201: MFS transporter, ACS family, solute carrier family 17 (sodium-dependent inorganic phosphate cotransporter), member 6/7/8 [K12302]
  slc17a8 (132887452): MFS transporter, ACS family, solute carrier family 17 (sodium-dependent inorganic phosphate cotransporter), member 6/7/8 [K12302]
  slc17a9b (132896907): solute carrier family 17 member 9b isoform X1 [K12303]
  slc5a7a (132866781): solute carrier family 5 (high affinity choline transporter), member 7 [K14387]
  132892113: solute carrier family 5 (high affinity choline transporter), member 7 [K14387]
  slc18a3a (132888682): MFS transporter, DHA1 family, solute carrier family 18 (vesicular acetylcholine transporter), member A3 [K14636]
  132897444: MFS transporter, DHA1 family, solute carrier family 18 (vesicular acetylcholine transporter), member A3 [K14636]
  slc32a1 (132884344): solute carrier family 32 (vesicular inhibitory amino acid transporter) [K15015]
  132892482: solute carrier family 32 (vesicular inhibitory amino acid transporter) [K15015]
  pdyn (132896102): proenkephalin B (prodynorphin) [K15840]
  prkcba (132866008): (RefSeq) protein kinase C, beta a isoform X1 [K19662; EC 2.7.11.13]
  prkcbb (132868420): (RefSeq) protein kinase C beta type [K19662; EC 2.7.11.13]
  prkcg (132885975): (RefSeq) protein kinase C gamma type [K19663; EC 2.7.11.13]

The pathway described above: Neuroactive ligand signaling - Neoarius graeffei (lesser salmon catfish)
KEGG pathway ngra04082
Class: Environmental Information Processing > Signaling molecules and interaction

Neuroactive ligand signaling is a process where receptors and ligands on the cell membrane initiate intracellular signaling pathways. It plays a crucial role in the development of various brain disorders.
